Glyoxylate and dicarboxylate metabolism in Salinicoccus carnicancri Crm
Subsystem of EMBL GEMs Salinicoccus carnicancri Crm, a genome-scale metabolic model of Salinicoccus carnicancri Crm. It holds 3 reactions and 4 genes.
The model file names no subsystems; reactions are grouped by the subsystem or pathway that their identifiers have in BiGG, VMH, KEGG or MetaCyc, so a group may be only a fragment of its pathway.

reaction | equation | compartment | EC | gene rule | PMID
GLYCTO1: Glycolate oxidase | Glycolate + O2 -> Glyoxylate + Hydrogen peroxide | cytosol | 1.1.3.15 | WP_017549703.1 | -
GLXO1: Glyoxylate oxidase | Glyoxylate + H2O + NAD+ -> 2 H+ + NADH + Oxalate | cytosol | - | WP_017549390.1 or WP_017549818.1 | -
GLYO1: Glycine oxidase | Glycine + H2O + O2 -> Glyoxylate + Hydrogen peroxide + Ammonium | cytosol | 1.4.3.19, 1.4.3.3 | WP_017548603.1 | -